Organism: Carboxydocella thermautotrophica DSM 16521. Proteins placed by automatic annotation (unreviewed entries).

Member: D-alanine--D-alanine ligase (EC 6.3.2.4). Genes: ddl (SAMN02745885_02412, A0A1T4S2U0)
  2 D-alanine + ATP = D-alanyl-D-alanine + ADP + phosphate + H(+) [RHEA:11224]
Member: UDP-N-acetylmuramate dehydrogenase (EC 1.3.1.98). Genes: murB (SAMN02745885_00439, A0A1T4M610)
  UDP-N-acetyl-alpha-D-muramate + NADP(+) = UDP-N-acetyl-3-O-(1-carboxyvinyl)-alpha-D-glucosamine + NADPH + H(+) [RHEA:12248]
Member: glutamate racemase (EC 5.1.1.3). Genes: murI (SAMN02745885_00179, A0A1T4LFK5)
  L-glutamate = D-glutamate [RHEA:12813]
Member: UDP-N-acetylmuramoyl-L-alanine--D-glutamate ligase (EC 6.3.2.9). Genes: murD (SAMN02745885_00435, A0A1T4M5X4)
  UDP-N-acetyl-alpha-D-muramoyl-L-alanine + D-glutamate + ATP = UDP-N-acetyl-alpha-D-muramoyl-L-alanyl-D-glutamate + ADP + phosphate + H(+) [RHEA:16429]
Member: UDP-N-acetylglucosamine 1-carboxyvinyltransferase (EC 2.5.1.7). Genes: murA (SAMN02745885_00440, A0A1T4M6H1), murA (SAMN02745885_01344, A0A1T4PM92), murA (SAMN02745885_02092, A0A1T4RG14)
  phosphoenolpyruvate + UDP-N-acetyl-alpha-D-glucosamine = UDP-N-acetyl-3-O-(1-carboxyvinyl)-alpha-D-glucosamine + phosphate [RHEA:18681]
Member: UDP-N-acetylmuramate--L-alanine ligase (EC 6.3.2.8). Genes: murC (SAMN02745885_00438, A0A1T4M6E1)
  UDP-N-acetyl-alpha-D-muramate + L-alanine + ATP = UDP-N-acetyl-alpha-D-muramoyl-L-alanine + ADP + phosphate + H(+) [RHEA:23372]
Member: UDP-N-acetylmuramoyl-L-alanyl-D-glutamate--2,6-diaminopimelate ligase (EC 6.3.2.13). Genes: murE (SAMN02745885_00432, A0A1T4M581)
  UDP-N-acetyl-alpha-D-muramoyl-L-alanyl-D-glutamate + meso-2,6-diaminopimelate + ATP = UDP-N-acetyl-alpha-D-muramoyl-L-alanyl-gamma-D-glutamyl-meso-2,6-diaminopimelate + ADP + phosphate + H(+) [RHEA:23676]
Member: peptidoglycan glycosyltransferase (EC 2.4.99.28). Genes: SAMN02745885_01785 (A0A1T4QTM7), rodA (SAMN02745885_02373, A0A1T4S0G4), SAMN02745885_02437 (A0A1T4S4N6)
  [GlcNAc-(1->4)-Mur2Ac(oyl-L-Ala-gamma-D-Glu-L-Lys-D-Ala-D-Ala)](n)-di-trans,octa-cis-undecaprenyl diphosphate + beta-D-GlcNAc-(1->4)-Mur2Ac(oyl-L-Ala-gamma-D-Glu-L-Lys-D-Ala-D-Ala)-di-trans,octa-cis-undecaprenyl diphosphate = [GlcNAc-(1->4)-Mur2Ac(oyl-L-Ala-gamma-D-Glu-L-Lys-D-Ala-D-Ala)](n+1)-di-trans,octa-cis-undecaprenyl diphosphate + di-trans,octa-cis-undecaprenyl diphosphate + H(+) [RHEA:23708]
Member: UDP-N-acetylmuramoyl-tripeptide--D-alanyl-D-alanine ligase (EC 6.3.2.10). Genes: murF (SAMN02745885_00433, A0A1T4M5K5)
  D-alanyl-D-alanine + UDP-N-acetyl-alpha-D-muramoyl-L-alanyl-gamma-D-glutamyl-meso-2,6-diaminopimelate + ATP = UDP-N-acetyl-alpha-D-muramoyl-L-alanyl-gamma-D-glutamyl-meso-2,6-diaminopimeloyl-D-alanyl-D-alanine + ADP + phosphate + H(+) [RHEA:28374]
Member: phospho-N-acetylmuramoyl-pentapeptide-transferase (EC 2.7.8.13). Genes: mraY (SAMN02745885_00434, A0A1T4M5L3)
  UDP-N-acetyl-alpha-D-muramoyl-L-alanyl-gamma-D-glutamyl-meso-2,6-diaminopimeloyl-D-alanyl-D-alanine + di-trans,octa-cis-undecaprenyl phosphate = di-trans,octa-cis-undecaprenyl diphospho-N-acetyl-alpha-D-muramoyl-L-alanyl-D-glutamyl-meso-2,6-diaminopimeloyl-D-alanyl-D-alanine + UMP [RHEA:28386]
Member: undecaprenyldiphospho-muramoylpentapeptide beta-N-acetylglucosaminyltransferase (EC 2.4.1.227). Genes: murG (SAMN02745885_00437, A0A1T4M5I5)
  di-trans,octa-cis-undecaprenyl diphospho-N-acetyl-alpha-D-muramoyl-L-alanyl-D-glutamyl-meso-2,6-diaminopimeloyl-D-alanyl-D-alanine + UDP-N-acetyl-alpha-D-glucosamine = di-trans,octa-cis-undecaprenyl diphospho-[N-acetyl-alpha-D-glucosaminyl-(1->4)]-N-acetyl-alpha-D-muramoyl-L-alanyl-D-glutamyl-meso-2,6-diaminopimeloyl-D-alanyl-D-alanine + UDP + H(+) [RHEA:31227]
Other members. Genes: murJ (SAMN02745885_00037, A0A1T4L5Q6), SAMN02745885_00399 (A0A1T4M2N0), SAMN02745885_00704 (A0A1T4MU18), SAMN02745885_00961 (A0A1T4NLK8), SAMN02745885_01153 (A0A1T4P654), SAMN02745885_01581 (A0A1T4QAE2), amj (SAMN02745885_02025, A0A1T4RAX7), SAMN02745885_02140 (A0A1T4RIM1), murJ (SAMN02745885_02285, A0A1T4RV04)

Pathway: peptidoglycan biosynthesis (cell wall biogenesis) in Carboxydocella thermautotrophica DSM 16521.
